Arginine biosynthesis in Thomasclavelia ramosa FDAARGOS 1105

Genome GCF_016728785.1 (Erysipelotrichia); 11 of 12 orthologous groups present.

- ArgA, N-acetylglutamate synthase (COG1246; EC 2.3.1.1): I6I62_RS02535 (WP_003536495.1, 217 aa), I6I62_RS08960 (WP_051397577.1, 104 aa)
  L-glutamate + acetyl-CoA = N-acetyl-L-glutamate + CoA + H(+)
- ArgJ, Glutamate N-acetyltransferase (ornithine transacetylase) (COG1364; EC 2.3.1.1;EC 2.3.1.35): I6I62_RS00995 (WP_008791291.1, 407 aa)
  L-glutamate + acetyl-CoA = N-acetyl-L-glutamate + CoA + H(+); N(2)-acetyl-L-ornithine + L-glutamate = N-acetyl-L-glutamate + L-ornithine
- ArgB, N-acetylglutamate kinase (COG0548; EC 2.7.2.8): I6I62_RS01000 (WP_003536092.1, 287 aa)
  N-acetyl-L-glutamate + ATP = N-acetyl-L-glutamyl 5-phosphate + ADP
- ArgC, N-acetyl-gamma-glutamylphosphate reductase (COG0002; EC 1.2.1.38): I6I62_RS00990 (WP_003536090.1, 345 aa)
  N-acetyl-L-glutamate 5-semialdehyde + phosphate + NADP(+) = N-acetyl-L-glutamyl 5-phosphate + NADPH + H(+)
- ArgD, Acetylornithine aminotransferase (COG4992; EC 2.6.1.11;EC 2.6.1.17): I6I62_RS02090 (WP_003536362.1, 395 aa)
  N(2)-acetyl-L-ornithine + 2-oxoglutarate = N-acetyl-L-glutamate 5-semialdehyde + L-glutamate; N-succinyl-(2S,6S)-2,6-diaminopimelate + 2-oxoglutarate = (S)-2-succinylamino-6-oxoheptanedioate + L-glutamate
- ArgE, Acetylornithine deacetylase (COG0624; EC 3.5.1.16): I6I62_RS07685 (WP_003537774.1, 456 aa), I6I62_RS13965 (WP_008792578.1, 366 aa)
  N(2)-acetyl-L-ornithine + H2O = L-ornithine + acetate
- CarA, Carbamoylphosphate synthase small subunit (COG0505; EC 6.3.5.5): I6I62_RS16190 (WP_118263743.1, 356 aa)
  hydrogencarbonate + L-glutamine + 2 ATP + H2O = carbamoyl phosphate + L-glutamate + 2 ADP + phosphate + 2 H(+)
- CarB, Carbamoylphosphate synthase large subunit (COG0458; EC 6.3.5.5): I6I62_RS00480 (WP_233637985.1, 325 aa), I6I62_RS01190 (WP_201900087.1, 401 aa), I6I62_RS16185 (WP_003537059.1, 1072 aa), I6I62_RS16195 (WP_003537061.1, 1065 aa)
  hydrogencarbonate + L-glutamine + 2 ATP + H2O = carbamoyl phosphate + L-glutamate + 2 ADP + phosphate + 2 H(+)
- ArgF, Ornithine carbamoyltransferase (COG0078; EC 2.1.3.3): I6I62_RS00905 (WP_003536073.1, 328 aa)
  carbamoyl phosphate + L-ornithine = L-citrulline + phosphate + H(+)
- ArgG, Argininosuccinate synthase (COG0137; EC 6.3.4.5): I6I62_RS00970 (WP_009299976.1, 403 aa)
  L-citrulline + L-aspartate + ATP = 2-(N(omega)-L-arginino)succinate + AMP + diphosphate + H(+)
- ArgH, Argininosuccinate lyase (COG0165; EC 4.3.2.1): I6I62_RS00965 (WP_003536085.1, 459 aa)
  2-(N(omega)-L-arginino)succinate = fumarate + L-arginine
Not found in this genome: ArgD (COG0160)
